Jasmonic acid biosynthesis

Organism: Hordeum vulgare
Source: Plant Reactome R-HVU-1119332; GO: jasmonic acid biosynthetic process (GO:0009695)

Inferred computationally, by protein orthology, from the curated rice pathway; names of forms and residue numbers follow that pathway's proteins.

Part of: Hormone signaling, transport, and metabolism

Steps in order:

Step 1: Allene-oxide cyclase
Reaction: 12,13(S)-epoxylinolenate → 12-oxo-cis-10,15-phytodienoate
Compartment: cytosol
Catalysed by: LOC123403633, allene-oxide cyclase activity (EC 5.3.99.6)
Where:
  12,13(S)-epoxylinolenate = (9Z,13S,15Z)-12,13-epoxyoctadeca-9,11,15-trienoic acid
  12-oxo-cis-10,15-phytodienoate = (15Z)-12-oxophyto-10,15-dienoic acid
Next: step 2

Step 2: 12-oxophytodienoate reductase
Reaction: NADPH + 12-oxo-cis-10,15-phytodienoate + H+ → NADP+ + 3-oxo-2-(cis-2'-pentenyl)-cyclopentane-1-octanoate
Compartment: cytosol
Catalysed by: LOC123410978, 12-oxophytodienoate reductase activity (EC 1.3.1.42)
Where:
  3-oxo-2-(cis-2'-pentenyl)-cyclopentane-1-octanoate = 8-[(1R,2R)-3-oxo-2-{(Z)-pent-2-en-1-yl}cyclopentyl]octanoic acid

Step 3: a phosphatidylcholine+H2O->a 1-acyl-2-lyso-glycerophosphocholine+linolenate
Reaction: PC + H2O → 1-acylglycerophosphocholine + ALA
Compartment: cytosol
Catalysed by: phospholipase, A2-type glycerophospholipase activity (EC 3.1.1.4)
Where:
  PC = 1,2-diacyl-sn-glycero-3-phosphocholine
  ALA = alpha-linolenic acid
  phospholipase = any of LOC123447382, LOC123410427, LOC123427907
Next: step 4

Step 4: O2+linolenate->13-HPOT
Reaction: ALA + O2 → 13-HPOT
Compartment: cytosol
Catalysed by: Linoleate 13S-lipoxygenase., linoleate 13S-lipoxygenase activity (EC 1.13.11.12)
Where:
  13-HPOT = (9Z,11E,13S,15Z)-13-hydroperoxyoctadeca-9,11,15-trienoic acid
  Linoleate 13S-lipoxygenase. = any of LOC123449608, LOC123426843, LOC123401613, LOC123412610, Homologues of lipoxygenase 2.1 (LOC_OS12G37260.1)
  Homologues of lipoxygenase 2.1 (LOC_OS12G37260.1) = any of LOC123406258, LOC123395664, LOC123410068

Members (12): LOC123395664, LOC123401613, LOC123403633, LOC123406258, LOC123410068, LOC123410427, LOC123410978, LOC123412610, LOC123426843, LOC123427907, LOC123447382, LOC123449608